Organism: Anseranas semipalmata. Proteins placed by automatic annotation (unreviewed entries).

Sub-pathway: pyridoxine 5'-phosphate from D-erythrose 4-phosphate
Step 3 of 5: phosphoserine transaminase (EC 2.6.1.52). Genes: Psat1 (ANSSEM_R04405, A0A7K9USJ5)
  O-phospho-L-serine + 2-oxoglutarate = 3-phosphooxypyruvate + L-glutamate [RHEA:14329]

Pathway: pyridoxine 5'-phosphate biosynthesis (cofactor biosynthesis) in Anseranas semipalmata.
